TYROBP causal network in microglia
Equus caballus pathway, WikiPathways WP3945
This pathway was inferred from Mus musculus pathway "TYROBP Causal Network", WP3625 revision 85694 with a 96.0% conversion rate.
Classified as: microglial cell; Alzheimer's disease pathway; innate immune response pathway; Alzheimer's disease

The direct and indirect causal inputs upstream and downstream of Tyrobp in microglial cells.


Proteins on this pathway have targeted assays available via the CPTAC Assay Portal.

How the pathway is wired (the order is not curated; it follows the arrows of the diagram):
1. TCIRG1 leads to PPP1R18
2. PPP1R18 leads to HLX
3. HLX leads to TYROBP
4. TYROBP leads to ITGAM
5. TYROBP leads to GPX1
6. TYROBP leads to PYCARD
7. TYROBP leads to CXCL16
8. TYROBP leads to ADAP2
9. ITGAM leads to SAMSN1
10. ITGAM leads to PLEK
11. SAMSN1 leads to C3
12. C3 leads to SLC7A7
13. C3 leads to NCF2
14. C3 leads to GAPT
15. C3 leads to CD37
16. SLC7A7 leads to GIMAP2 (LOC100057398)
17. SLC7A7 leads to RNASE6
18. SLC7A7 leads to HCLS1
19. SLC7A7 leads to IL10RA
20. GIMAP2 (LOC100057398) leads to KCNE3
21. GIMAP2 (LOC100057398) leads to SFT2D2
22. RNASE6 leads to IL18
23. IL18 leads to MAF
24. IL18 leads to LHFPL2
25. IL10RA leads to TNFRSF1B
26. IL10RA leads to RGS1
27. CD37 leads to SH2B3
28. CD37 leads to CYTL1
29. PLEK leads to IGSF6
30. IGSF6 leads to TGFBR1
31. IGSF6 leads to GAL3ST4
32. PYCARD leads to CD4
33. PYCARD leads to NRROS
34. PYCARD leads to LYL1
35. PYCARD leads to LGALS9C
36. CD4 leads to LOXL3
37. LOXL3 leads to CD84
38. CD84 leads to ITGAX
39. CXCL16 leads to NPC2
40. NPC2 leads to DPYD
41. NPC2 leads to IL13RA1
42. IL13RA1 leads to STAT5A
43. IL13RA1 leads to CAPG
44. IL13RA1 leads to ABCC4
45. STAT5A leads to ELF4
46. STAT5A leads to RPS6KA1
47. ELF4 leads to RUNX3
48. ELF4 leads to ZFP36L2
49. ELF4 leads to CREB3L2
50. RPS6KA1 leads to SPP1
51. ADAP2 leads to FKBP15
52. ADAP2 leads to TMEM106A
53. SLC1A5 leads to PPP1R18
54. RBM47 leads to BIN2
55. BIN2 leads to ITGB2
56. ITGB2 leads to TYROBP
57. APBB1IP leads to BIN2
58. C1QC leads to ITGB2
59. NCKAP1L leads to TYROBP

Members (59): LOC100057398, TCIRG1, DPYD, SAMSN1, IL13RA1, GPX1, ITGAM, BIN2, PPP1R18, IGSF6, PYCARD, NCKAP1L, SLC1A5, FKBP15, NPC2, CXCL16, TYROBP, HLX, CD4, ABCC4, SLC7A7, RBM47, APBB1IP, C1QC, ITGB2, ADAP2, TMEM106A, CAPG, STAT5A, ELF4, RPS6KA1, SPP1, CREB3L2, ZFP36L2, RUNX3, PLEK, NRROS, LYL1, LOXL3, C3, NCF2, GAPT, CD37, TGFBR1, GAL3ST4, CD84, ITGAX, RNASE6, HCLS1, IL10RA, SH2B3, CYTL1, TNFRSF1B, RGS1, IL18, KCNE3, SFT2D2, MAF, LHFPL2

References:
- Zhang B et al. (2013) Integrated systems approach identifies genetic nodes and networks in late-onset Alzheimer's disease. Cell. PMID 23622250